Amino acid metabolism > glutamate group amino acid biosynthesis > histidine > imidazoleglycerol-phosphate synthase
Lotus japonicus, MapMan bin assignment (MapMan store resource 543)

Identifier: 4.1.2.5
Parent bin: Amino acid metabolism > glutamate group amino acid biosynthesis > histidine

Genes assigned to this bin (1):
- lotjagi4g1v0002000
